MapMan bin: Amino acid metabolism > degradation > branched-chain amino acid > branched-chain aminotransferase (BCAT)
Species: Oryza alta
Database: MapMan bin assignment (PLAZA 5.0)
Identifier: 4.2.7.1
Parent bin: Amino acid metabolism > degradation > branched-chain amino acid

Genes assigned to this bin (9):
GWHGAZTO000027 GWHGAZTO001337 GWHGAZTO009671 GWHGAZTO021679 GWHGAZTO022934 GWHGAZTO030860 GWHGAZTO061972 GWHGAZTO080538 GWHGAZTO080539
